Bacterial chemotaxis - Shewanella aegiceratis
KEGG pathway saeg02030
Organism: Shewanella aegiceratis (Prokaryotes > Bacteria > other Gammaproteobacteria > Shewanella)
The steps and any description are KEGG's general ones. This genome's genes are matched to them by orthology.
Class: Cellular Processes > Cell motility

## Interactions and regulation (reference wiring, genes placed by orthology)
K0H80_00560 [cheA]/K0H80_06895 [cheA] activates cheY/K0H80_00565 [cheY], K0H80_00540 [cheB]/K0H80_06900 [cheB] and K0H80_06680 [cheV]/K0H80_07390 [cheV]/K0H80_10930 [cheV] by phosphorylation.
K0H80_00540 [cheB]/K0H80_06900 [cheB] activates and inhibits K0H80_00420 [mcp] group (K0H80_00420 [mcp], K0H80_00550 [mcp], K0H80_01245 [mcp], K0H80_03030 [mcp], K0H80_04100 [mcp], K0H80_04435 [mcp], K0H80_04510 [mcp], K0H80_04665 [mcp], K0H80_06510 [mcp], K0H80_09495 [mcp], K0H80_10805 [mcp], K0H80_11300 [mcp], K0H80_11530 [mcp], K0H80_11735 [mcp], K0H80_14815 [mcp], K0H80_15130 [mcp], K0H80_15140 [mcp], K0H80_15610 [mcp], K0H80_18645 [mcp]) and K0H80_11005 [aer]/K0H80_13165 [aer] by demethylation.
K0H80_11005 [aer]/K0H80_13165 [aer] activates the complex of K0H80_00555 [cheW]/K0H80_06915 [cheW]/K0H80_06920 [cheW] + K0H80_00560 [cheA]/K0H80_06895 [cheA].
K0H80_00420 [mcp] group activates the complex of K0H80_00555 [cheW]/K0H80_06915 [cheW]/K0H80_06920 [cheW] + K0H80_00560 [cheA]/K0H80_06895 [cheA].
cheY/K0H80_00565 [cheY] acts indirectly on the complex of fliN + fliM + fliG.
The complex of fliN + fliM + fliG acts indirectly on the complex of pomA + K0H80_14120 [motB].
K0H80_02220 [cheD] activates K0H80_00420 [mcp] group and K0H80_11005 [aer]/K0H80_13165 [aer].
K0H80_00545 [cheR]/K0H80_06685 [cheR] activates and inhibits K0H80_00420 [mcp] group and K0H80_11005 [aer]/K0H80_13165 [aer] by methylation.
K0H80_06890 [cheZ] inhibits cheY/K0H80_00565 [cheY] by dephosphorylation.
K0H80_16700 [cheX] inhibits cheY/K0H80_00565 [cheY] by dephosphorylation.
fliN inhibits cheY/K0H80_00565 [cheY] by dephosphorylation.
D-Ribose activates K0H80_15615 [rbsB].

## Genes
K0H80_00420: methyl-accepting chemotaxis protein [K03406]
K0H80_00550: PAS domain-containing protein [K03406]
K0H80_01245: methyl-accepting chemotaxis protein [K03406]
K0H80_03030: methyl-accepting chemotaxis protein [K03406]
K0H80_04100: cache domain-containing protein [K03406]
K0H80_04435: methyl-accepting chemotaxis protein [K03406]
K0H80_04510: PAS domain-containing methyl-accepting chemotaxis protein [K03406]
K0H80_04665: methyl-accepting chemotaxis protein [K03406]
K0H80_06510: methyl-accepting chemotaxis protein [K03406]
K0H80_09495: methyl-accepting chemotaxis protein [K03406]
K0H80_10805: methyl-accepting chemotaxis protein [K03406]
K0H80_11300: methyl-accepting chemotaxis protein [K03406]
K0H80_11530: methyl-accepting chemotaxis protein [K03406]
K0H80_11735: methyl-accepting chemotaxis protein [K03406]
K0H80_14815: methyl-accepting chemotaxis protein [K03406]
K0H80_15130: methyl-accepting chemotaxis protein [K03406]
K0H80_15140: methyl-accepting chemotaxis protein [K03406]
K0H80_15610: methyl-accepting chemotaxis protein [K03406]
K0H80_18645: methyl-accepting chemotaxis protein [K03406]
K0H80_11005: methyl-accepting chemotaxis protein [K03776]
K0H80_13165: PAS domain-containing protein [K03776]
K0H80_15615: substrate-binding domain-containing protein [K10439]
K0H80_00560: chemotaxis protein CheA [K03407; EC 2.7.13.3]
K0H80_06895: chemotaxis protein CheA [K03407; EC 2.7.13.3]
K0H80_00555: chemotaxis protein CheW [K03408]
K0H80_06915: chemotaxis protein CheW [K03408]
K0H80_06920: chemotaxis protein CheW [K03408]
K0H80_00565: response regulator [K03413]
cheY (K0H80_06885): chemotaxis response regulator CheY [K03413]
K0H80_06890: protein phosphatase CheZ [K03414]
K0H80_16700: chemotaxis protein CheX [K03409]
K0H80_00540: chemotaxis response regulator protein-glutamate methylesterase [K03412; EC 3.1.1.61, 3.5.1.44]
K0H80_06900: chemotaxis response regulator protein-glutamate methylesterase [K03412; EC 3.1.1.61, 3.5.1.44]
K0H80_06680: chemotaxis protein CheV [K03415]
K0H80_07390: chemotaxis protein CheV [K03415]
K0H80_10930: chemotaxis protein CheV [K03415]
K0H80_02220: chemoreceptor glutamine deamidase CheD [K03411; EC 3.5.1.44]
K0H80_00545: protein-glutamate O-methyltransferase CheR [K00575; EC 2.1.1.80]
K0H80_06685: protein-glutamate O-methyltransferase CheR [K00575; EC 2.1.1.80]
fliG (K0H80_06800): flagellar motor switch protein FliG [K02410]
fliM (K0H80_06830): flagellar motor switch protein FliM [K02416]
fliN (K0H80_06835): flagellar motor switch protein FliN [K02417]
pomA (K0H80_14125): flagellar motor protein PomA [K02556]
K0H80_14120: flagellar motor protein MotB [K02557]
